Lipoprotein biosynthesis (N-acyl transfer) in Kribbella caucasensis

Class: Protein modification. Proteins placed by automatic annotation (unreviewed entries).

Member: apolipoprotein N-acyltransferase (EC 2.3.1.269). Genes: lnt (EV643_113230, A0A4R6K7E8)
  N-terminal S-1,2-diacyl-sn-glyceryl-L-cysteinyl-[lipoprotein] + a glycerophospholipid = N-acyl-S-1,2-diacyl-sn-glyceryl-L-cysteinyl-[lipoprotein] + a 2-acyl-sn-glycero-3-phospholipid + H(+) [RHEA:48228]
